One subsystem of 1823756.4 (emmamglass/ProbioticsAndWomensHealth), a genome-scale metabolic model of Peptidiphaga gingivicola: 7 reactions and 1 gene.
The model file names no subsystems; reactions are grouped by the subsystem or pathway that their identifiers have in BiGG, VMH, KEGG or MetaCyc, so a group may be only a fragment of its pathway.
The model names genes by KEGG entries, such as dex:HWD60_13890. These are probably homologs, not this organism's own genes.

1. Enoyl-Coa Hydratase (C8:0), EC 4.2.1.17, 4.2.1.74
   (S)-Hydroxyoctanoyl-CoA ⇌ H2O + (2E)-Octenoyl-CoA  (cytosol)
   Genes: dex:HWD60_13890

2. Enoyl-Coa Hydratase (C6:0), EC 4.2.1.-, 4.2.1.17, 4.2.1.74
   (S)-Hydroxyhexanoyl-CoA ⇌ H2O + (2E)-Hexenoyl-CoA  (cytosol)
   Genes: dex:HWD60_13890

3. Enoyl-Coa Hydratase (C14:0), EC 4.2.1.17, 4.2.1.74
   (S)-3-Hydroxytetradecanoyl-CoA ⇌ H2O + (2E)-Tetradecenoyl-CoA  (cytosol)
   Genes: dex:HWD60_13890

4. Enoyl-Coa Hydratase (C12:0), EC 4.2.1.17, 4.2.1.74
   (S)-3-Hydroxydodecanoyl-CoA ⇌ H2O + (2E)-Dodecenoyl-CoA  (cytosol)
   Genes: dex:HWD60_13890

5. Enoyl-Coa Hydratase (C10:0), EC 4.2.1.17, 4.2.1.74
   (S)-Hydroxydecanoyl-CoA ⇌ H2O + (2E)-Decenoyl-CoA  (cytosol)
   Genes: dex:HWD60_13890

6. (3S)-3-Hydroxyacyl-CoA hydro-lyase, EC 4.2.1.-, 4.2.1.134, 4.2.1.17
   (S)-3-Hydroxyacyl-CoA ⇌ trans-2-Enoyl-CoA + H2O  (cytosol)
   Genes: dex:HWD60_13890

7. Enoyl-Coa Hydratase (C16:0), EC 4.2.1.17, 4.2.1.74
   (S)-3-Hydroxyhexadecanoyl-CoA ⇌ H2O + (2E)-Hexadecenoyl-CoA  (cytosol)
   Genes: dex:HWD60_13890

Subsystem: Fatty acid elongation